A KEGG organism pathway
Organism: Lacticaseibacillus rhamnosus GG (Prokaryotes > Bacteria > Bacilli > Lacticaseibacillus)
Derived from the reference map by orthology, which does not show that the pathway is active here.

Reaction sequence 1:
1) L-Aspartate => 4-Phospho-L-aspartate. ATP + L-Aspartate <=> ADP + 4-Phospho-L-aspartate (R00480, EC 2.7.2.4). Catalysed by aspartate kinase: lysC (LGG_00113), lysC (LGG_02156).
2) 4-Phospho-L-aspartate => L-Aspartate 4-semialdehyde. L-Aspartate 4-semialdehyde + Orthophosphate + NADP+ <=> 4-Phospho-L-aspartate + NADPH + H+ (R02291, EC 1.2.1.11). Catalysed by aspartate-semialdehyde dehydrogenase: asd (LGG_00115).
3) L-Aspartate 4-semialdehyde => (2S,4S)-4-Hydroxy-2,3,4,5-tetrahydrodipicolinate. L-Aspartate 4-semialdehyde + Pyruvate <=> (2S,4S)-4-Hydroxy-2,3,4,5-tetrahydrodipicolinate + H2O (R10147, EC 4.3.3.7). Catalysed by 4-hydroxy-tetrahydrodipicolinate synthase: dapA (LGG_00109).
4) (2S,4S)-4-Hydroxy-2,3,4,5-tetrahydrodipicolinate => 2,3,4,5-Tetrahydrodipicolinate. 2,3,4,5-Tetrahydrodipicolinate + NAD+ + H2O <=> (2S,4S)-4-Hydroxy-2,3,4,5-tetrahydrodipicolinate + NADH + H+ (R04198, EC 1.17.1.8). Catalysed by 4-hydroxy-tetrahydrodipicolinate reductase: dapB (LGG_00108). Alternatively: 2,3,4,5-Tetrahydrodipicolinate + NADP+ + H2O <=> (2S,4S)-4-Hydroxy-2,3,4,5-tetrahydrodipicolinate + NADPH + H+ (R04199, EC 1.17.1.8). Catalysed by 4-hydroxy-tetrahydrodipicolinate reductase: dapB.
5) 2,3,4,5-Tetrahydrodipicolinate => N-Acetyl-L-2-amino-6-oxopimelate. 2,3,4,5-Tetrahydrodipicolinate + Acetyl-CoA + H2O <=> N-Acetyl-L-2-amino-6-oxopimelate + CoA (R04364, EC 2.3.1.89). Catalysed by tetrahydrodipicolinate N-acetyltransferase: dapD (LGG_00111).
6) N-Acetyl-L-2-amino-6-oxopimelate => N6-Acetyl-LL-2,6-diaminoheptanedioate. N6-Acetyl-LL-2,6-diaminoheptanedioate + 2-Oxoglutarate <=> N-Acetyl-L-2-amino-6-oxopimelate + L-Glutamate (R04467, EC 2.6.1.-). Catalysed by aminotransferase: araT (LGG_00828), aspC (LGG_02164).
7) N6-Acetyl-LL-2,6-diaminoheptanedioate <=> LL-2,6-Diaminoheptanedioate. N6-Acetyl-LL-2,6-diaminoheptanedioate + H2O <=> Acetate + LL-2,6-Diaminoheptanedioate (R02733, EC 3.5.1.47). Catalysed by N-acetyldiaminopimelate deacetylase: hipO (LGG_00110).
8) LL-2,6-Diaminoheptanedioate <=> meso-2,6-Diaminoheptanedioate (R02735, EC 5.1.1.7). Catalysed by diaminopimelate epimerase: dapF (LGG_00114).
9) meso-2,6-Diaminoheptanedioate => L-Lysine. meso-2,6-Diaminoheptanedioate <=> L-Lysine + CO2 (R00451, EC 4.1.1.20). Catalysed by diaminopimelate decarboxylase: lysA (LGG_00112).

Further reactions:
2-Oxoadipate <=> L-2-Aminoadipate. L-2-Aminoadipate + 2-Oxoglutarate <=> 2-Oxoadipate + L-Glutamate (R01939, EC 2.6.1.39). Catalysed by 2-aminoadipate transaminase: avtA (LGG_02639).
N-Succinyl-LL-2,6-diaminoheptanedioate => LL-2,6-Diaminoheptanedioate. N-Succinyl-LL-2,6-diaminoheptanedioate + H2O <=> Succinate + LL-2,6-Diaminoheptanedioate (R02734, EC 3.5.1.18). Catalysed by succinyl-diaminopimelate desuccinylase: dapE (LGG_01194), dapE (LGG_01846).
meso-2,6-Diaminoheptanedioate => UDP-N-acetylmuramoyl-L-alanyl-gamma-D-glutamyl-meso-2,6-diaminopimelate. ATP + UDP-N-acetylmuramoyl-L-alanyl-D-glutamate + meso-2,6-Diaminoheptanedioate <=> ADP + Orthophosphate + UDP-N-acetylmuramoyl-L-alanyl-gamma-D-glutamyl-meso-2,6-diaminopimelate (R02788, EC 6.3.2.13). Catalysed by UDP-N-acetylmuramoyl-L-alanyl-D-glutamate--2,6-diaminopimelate ligase: murE (LGG_00257).
UDP-N-acetylmuramoyl-L-alanyl-gamma-D-glutamyl-meso-2,6-diaminopimelate => UDP-N-acetylmuramoyl-L-alanyl-D-glutamyl-6-carboxy-L-lysyl-D-alanyl-D-alanine. ATP + UDP-N-acetylmuramoyl-L-alanyl-gamma-D-glutamyl-meso-2,6-diaminopimelate + D-Alanyl-D-alanine <=> ADP + Orthophosphate + UDP-N-acetylmuramoyl-L-alanyl-D-glutamyl-6-carboxy-L-lysyl-D-alanyl-D-alanine (R04617, EC 6.3.2.10). Catalysed by UDP-N-acetylmuramoyl-tripeptide--D-alanyl-D-alanine ligase: murF (LGG_02539).
L-Homoserine <=> L-Aspartate 4-semialdehyde. L-Homoserine + NAD+ <=> L-Aspartate 4-semialdehyde + NADH + H+ (R01773, EC 1.1.1.3). Catalysed by homoserine dehydrogenase: thrA (LGG_02155).
L-Homoserine <=> L-Aspartate 4-semialdehyde. L-Homoserine + NADP+ <=> L-Aspartate 4-semialdehyde + NADPH + H+ (R01775, EC 1.1.1.3). Catalysed by homoserine dehydrogenase: thrA.

The pathway described above: Lysine biosynthesis - Lacticaseibacillus rhamnosus GG
KEGG pathway lrh00300
Class: Metabolism > Amino acid metabolism

Modules complete in this genome:
Lysine biosynthesis, acetyl-DAP pathway, aspartate => lysine (M00525)
